Folate biosynthesis in Pirellula staleyi DSM 6068

Genome GCF_000025185.1 (Planctomycetota); 6 of 9 orthologous groups present.

- FolE, GTP cyclohydrolase I (COG0302; EC 3.5.4.16): PSTA_RS11480 (WP_123784738.1, 229 aa)
- NIF3, GTP cyclohydrolase II (COG0327; EC 3.5.4.16): PSTA_RS04150 (WP_012909792.1, 266 aa)
- FolK, 7,8-dihydro-6-hydroxymethylpterin-pyrophosphokinase (COG0801; EC 2.7.6.3): PSTA_RS24120 (WP_081441449.1, 273 aa)
- FolP, Dihydropteroate synthase (COG0294; EC 2.5.1.15): PSTA_RS08580 (WP_012910690.1, 298 aa), PSTA_RS12975 (WP_012911565.1, 487 aa)
- FolC, Folylpolyglutamate synthase/Dihydrofolate synthase (COG0285; EC 6.3.2.12;EC 6.3.2.17): PSTA_RS11740 (WP_012911322.1, 465 aa)
- FolA, Dihydrofolate reductase (COG0262; EC 1.5.1.3): PSTA_RS06435 (WP_012910254.1, 171 aa), PSTA_RS14780 (WP_012911930.1, 189 aa)
Not found in this genome: FolE2 (COG1469), PhoA (COG1785), FolB (COG1539)
